Phytoene biosynthesis in Gordonia humi

Class: Carotenoid biosynthesis. Proteins placed by automatic annotation (unreviewed entries).

Other members. Genes: BKA16_003462 (A0A840F9S4)
